NAD(+) biosynthesis in Amycolatopsis balhimycina DSM 5908

Class: Cofactor biosynthesis. Proteins placed by automatic annotation (unreviewed entries).

Sub-pathway: iminoaspartate from L-aspartate (oxidase route)
Step 1 of 1: L-aspartate oxidase (EC 1.4.3.16). Genes: DMA12_08440 (A0A428WX63)
  L-aspartate + O2 = iminosuccinate + H2O2 [RHEA:25876]

Sub-pathway: nicotinate D-ribonucleotide from nicotinate
Step 1 of 1: nicotinate phosphoribosyltransferase (EC 6.3.4.21). Genes: DMA12_38750 (A0A428W1G4)
  5-phospho-alpha-D-ribose 1-diphosphate + nicotinate + ATP + H2O = nicotinate beta-D-ribonucleotide + ADP + phosphate + diphosphate [RHEA:36163]

Sub-pathway: quinolinate from L-kynurenine
Step 2 of 3: kynureninase (EC 3.7.1.3). Genes: DMA12_21025 (A0A428WHY5)
  3-hydroxy-L-kynurenine + H2O = 3-hydroxyanthranilate + L-alanine + H(+) [RHEA:25143]
  L-kynurenine + H2O = anthranilate + L-alanine + H(+) [RHEA:16813]

Sub-pathway: nicotinate D-ribonucleotide from quinolinate
Step 1 of 1: nicotinate-nucleotide diphosphorylase (carboxylating) (EC 2.4.2.19). Genes: DMA12_08435 (A0A428WXA7)
  nicotinate beta-D-ribonucleotide + CO2 + diphosphate = quinolinate + 5-phospho-alpha-D-ribose 1-diphosphate + 2 H(+) [RHEA:12733]

Sub-pathway: deamido-NAD(+) from nicotinate D-ribonucleotide
Step 1 of 1: nicotinate-nucleotide adenylyltransferase (EC 2.7.7.18). Genes: nadD (DMA12_33585, A0A428W5F6)
  nicotinate beta-D-ribonucleotide + ATP + H(+) = deamido-NAD(+) + diphosphate [RHEA:22860]

Sub-pathway: NAD(+) from deamido-NAD(+) (L-Gln route)
Step 1 of 1: NAD(+) synthase (glutamine-hydrolyzing) (EC 6.3.5.1). Genes: nadE (DMA12_41515, A0A428VZB4)
  deamido-NAD(+) + L-glutamine + ATP + H2O = L-glutamate + AMP + diphosphate + NAD(+) + H(+) [RHEA:24384]

Not placed at a step:
Other members. Genes: DMA12_08445 (A0A428WX75)
